Tetrahydrofolate biosynthesis in Pandoraea horticolens

Class: Cofactor biosynthesis. Proteins placed by automatic annotation (unreviewed entries).

Sub-pathway: 7,8-dihydrofolate from 2-amino-4-hydroxy-6-hydroxymethyl-7,8-dihydropteridine diphosphate and 4-aminobenzoate
Step 1 of 2: dihydropteroate synthase (EC 2.5.1.15). Genes: folP (PHO31112_04200, A0A5E4Y1D3)
  (7,8-dihydropterin-6-yl)methyl diphosphate + 4-aminobenzoate = 7,8-dihydropteroate + diphosphate [RHEA:19949]
Step 2 of 2: tetrahydrofolate synthase (EC 6.3.2.17); dihydrofolate synthase (EC 6.3.2.12). Genes: PHO31112_01082 (A0A5E4T013)
  (6S)-5,6,7,8-tetrahydrofolyl-(gamma-L-Glu)(n) + L-glutamate + ATP = (6S)-5,6,7,8-tetrahydrofolyl-(gamma-L-Glu)(n+1) + ADP + phosphate + H(+) [RHEA:10580]
  7,8-dihydropteroate + L-glutamate + ATP = 7,8-dihydrofolate + ADP + phosphate + H(+) [RHEA:23584]
  10-formyltetrahydrofolyl-(gamma-L-Glu)(n) + L-glutamate + ATP = 10-formyltetrahydrofolyl-(gamma-L-Glu)(n+1) + ADP + phosphate + H(+) [RHEA:51904]
  (6R)-5,10-methylenetetrahydrofolyl-(gamma-L-Glu)(n) + L-glutamate + ATP = (6R)-5,10-methylenetetrahydrofolyl-(gamma-L-Glu)(n+1) + ADP + phosphate + H(+) [RHEA:51912]

Sub-pathway: 5,6,7,8-tetrahydrofolate from 7,8-dihydrofolate
Step 1 of 1: dihydrofolate reductase (EC 1.5.1.3). Genes: PHO31112_00914 (A0A5E4SNJ4)
  (6S)-5,6,7,8-tetrahydrofolate + NADP(+) = 7,8-dihydrofolate + NADPH + H(+) [RHEA:15009]

Not placed at a step:
Other members. Genes: PHO31112_01431 (A0A5E4TJY6)
